Protein modification > hydroxylation
Solanum tuberosum, MapMan bin assignment (Mercator4 v7, UniTato)

Identifier: 18.10
Parent bin: Protein modification
Child terms with annotated genes: Protein modification > hydroxylation > prolyl hydroxylase (11)

Protein modification > hydroxylation > prolyl hydroxylase (11):
- Soltu.DM.04G037050
- Soltu.DM.01G023460
- Soltu.DM.11G009270
- Soltu.DM.02G027950
- Soltu.DM.02G007680
- Soltu.DM.03G017920
- Soltu.DM.06G015700
- Soltu.DM.02G010030
- Soltu.DM.02G032240
- Soltu.DM.02G023330
- Soltu.DM.03G003450
